DTTP biosynthesis in Streptomyces pactum

Class: Pyrimidine metabolism. Proteins placed by automatic annotation (unreviewed entries).

Member: thymidylate synthase (FAD) (EC 2.1.1.148). Genes: thyX (B1H29_10070, A0A1S6J652)
  dUMP + (6R)-5,10-methylene-5,6,7,8-tetrahydrofolate + NADPH + H(+) = dTMP + (6S)-5,6,7,8-tetrahydrofolate + NADP(+) [RHEA:29043]
